UDP-N-acetyl-alpha-D-glucosamine biosynthesis in Streptomyces acidicola

Class: Nucleotide-sugar biosynthesis. Proteins placed by automatic annotation (unreviewed entries).

Sub-pathway: UDP-N-acetyl-alpha-D-glucosamine from N-acetyl-alpha-D-glucosamine 1-phosphate
Step 1 of 1: UDP-N-acetylglucosamine diphosphorylase (EC 2.7.7.23); glucosamine-1-phosphate N-acetyltransferase (EC 2.3.1.157). Genes: glmU (FPZ41_40235, A0A5N8X4H1)
  N-acetyl-alpha-D-glucosamine 1-phosphate + UTP + H(+) = UDP-N-acetyl-alpha-D-glucosamine + diphosphate [RHEA:13509]
  alpha-D-glucosamine 1-phosphate + acetyl-CoA = N-acetyl-alpha-D-glucosamine 1-phosphate + CoA + H(+) [RHEA:13725]
